Organism: Kytococcus aerolatus. Proteins placed by automatic annotation (unreviewed entries).

Sub-pathway: glycine from L-serine
Step 1 of 1: glycine hydroxymethyltransferase (EC 2.1.2.1). Genes: glyA (SAMN05445756_0508, A0A212T683)
  (6R)-5,10-methylene-5,6,7,8-tetrahydrofolate + glycine + H2O = (6S)-5,6,7,8-tetrahydrofolate + L-serine [RHEA:15481]

Pathway: glycine biosynthesis (amino-acid biosynthesis) in Kytococcus aerolatus.
